Gut microbiome atlas model msp_0666: Primary bile acid biosynthesis
Organism: unclassified Coriobacteriia (metagenomic species pangenome msp_0666)
8 reactions.
The model file names no subsystems; reactions are grouped by the subsystem or pathway that their identifiers have in BiGG, VMH, KEGG or MetaCyc, so a group may be only a fragment of its pathway.

1. Taurocholate amidohydrolase, EC 3.5.1.24
   H2O + Taurocholate <=> Taurine + Cholate  (cytosol)

2. chenodeoxycholoyltaurine amidohydrolase, EC 3.5.1.24, 3.5.1.74
   H2O + Taurochenodeoxycholate <=> Taurine + Chenodiol  (cytosol)

3. Glycochenodeoxycholate amidohydrolase, EC 3.5.1.24
   H2O + Glycochenodeoxycholate <=> Glycine + Chenodiol  (cytosol)

4. Glycocholate amidohydrolase, EC 3.5.1.24
   H2O + Glycocholate <=> Glycine + Cholate  (cytosol)

5. 3alpha,7alpha-Dihydroxy-5beta-cholestane:NAD+ oxidoreductase, EC 1.1.1.50, 1.1.1.53
   NADH + H+ + 7alpha-Hydroxy-5beta-cholestan-3-one => NAD + 5beta-Cholestane-3alpha,7alpha-diol  (cytosol)

6. 3alpha,7alpha-Dihydroxy-5beta-cholestane:NADP+ oxidoreductase, EC 1.1.1.50, 1.1.1.53
   NADPH + H+ + 7alpha-Hydroxy-5beta-cholestan-3-one => NADP + 5beta-Cholestane-3alpha,7alpha-diol  (cytosol)

7. 3alpha,7alpha,12alpha-Trihydroxy-5beta-cholestane:NAD+, EC 1.1.1.50, 1.1.1.53
   NADH + H+ + 7alpha,12alpha-Dihydroxy-5beta-cholestan-3-one => NAD + 3alpha,7alpha,12alpha-Trihydroxycoprostane  (cytosol)

8. 3alpha,7alpha,12alpha-Trihydroxy-5beta-cholestane:NADP+, EC 1.1.1.50, 1.1.1.53
   NADPH + H+ + 7alpha,12alpha-Dihydroxy-5beta-cholestan-3-one => NADP + 3alpha,7alpha,12alpha-Trihydroxycoprostane  (cytosol)